# Tmem121b
Organism: Rattus norvegicus (translated from human by orthology)
Evidence: text mining, prediction, high-throughput screens or automatic expansion of pathway diagrams; not curated as such by hand
Identifier: M0R697

Text-mined or predicted regulation:
- Transcription factors without a cited paper, each regulates transcription of Tmem121b: A0A8I5ZMQ8, Egr1, Esr1, Ets1, Tfap2c [PAZAR, DoRothEA confidence D]; Ep300, Jun [ENCODE-distal]; Jund [ENCODE-proximal]; Mbd2 [ReMap, DoRothEA confidence D]